# Coenzyme metabolism > iron-sulfur cluster assembly machinery > mitochondrial ISC system > assembly phase > cysteine desulfurase (NFS1)

Organism: Asparagus officinalis
Source: MapMan bin assignment (PLAZA 5.0)

Genes assigned to this bin (1):
- evm.TU.AsparagusV1_03.740.V1.1

Identifier: 7.11.2.1.1
Parent bin: Coenzyme metabolism > iron-sulfur cluster assembly machinery > mitochondrial ISC system > assembly phase
